Glycine biosynthesis in Niveispirillum cyanobacteriorum

Class: Amino-acid biosynthesis. Proteins placed by automatic annotation (unreviewed entries).

Sub-pathway: glycine from L-serine
Step 1 of 1: glycine hydroxymethyltransferase (EC 2.1.2.1). Genes: glyA (C0V82_23540, A0A2K9NJT3)
  (6R)-5,10-methylene-5,6,7,8-tetrahydrofolate + glycine + H2O = (6S)-5,6,7,8-tetrahydrofolate + L-serine [RHEA:15481]
